Redox Metabolism in Kitasatospora azatica KCTC 9699
Subsystem of EMBL GEMs Kitasatospora azatica KCTC 9699, a genome-scale metabolic model of Kitasatospora azatica KCTC 9699. It holds 5 reactions and 7 genes.
The model file names no subsystems; reactions are grouped by the subsystem or pathway that their identifiers have in BiGG, VMH, KEGG or MetaCyc, so a group may be only a fragment of its pathway.

1. BMNMSHS
   Mycothiol (reduced) + Bimane → 2 H+ + Bimane conjugated mycothiol (mtb)  (cytosol)

2. Cys-1D-myo-inositol 2-deoxy-D-glucopyranoside synthase (CIGAMS)
   ATP + L-Cysteine + 1D-myo-inositol 2-deoxy-D-glucopyranoside → AMP + 2 H+ + Diphosphate + Cys-1D-myo-inositol 2-deoxy-D-glucopyranoside  (cytosol)
   Genes: WP_035851211.1

3. Formyl coa hydrolase (FCOAH2), EC 3.1.2.10
   Formyl-CoA + H2O → Coenzyme A + Formate + H+  (cytosol)
   Genes: WP_035841631.1

4. Peroxidase (multiple substrates) (PRDX), EC 1.11.1.7
   Hydrogen peroxide + Methanol → Formaldehyde + 2 H2O  (cytosol)
   Genes: WP_035850886.1

5. Aldehyde dehydrogenase  formaldehyde  NAD (ALDD1), EC 1.2.1.46
   Formaldehyde + H2O + Nicotinamide adenine dinucleotide → Formate + 2 H+ + Nicotinamide adenine dinucleotide - reduced  (cytosol)
   Genes: WP_035841727.1 or WP_035848385.1 or WP_035850341.1 or WP_035850542.1